Alternate Carbon Metabolism in Rhodococcus defluvii Ca11
Subsystem of EMBL GEMs Rhodococcus defluvii Ca11, a genome-scale metabolic model of Rhodococcus defluvii Ca11. It holds 70 reactions and 61 genes.
The model file names no subsystems; reactions are grouped by the subsystem or pathway that their identifiers have in BiGG, VMH, KEGG or MetaCyc, so a group may be only a fragment of its pathway.

- 3-hydroxycinnamic acid + H+ + NADH + O2 -> 2,3-dihydroxicinnamic acid + H2O + NAD+ in the cytosol. 3-hydroxycinnamate hydroxylase (EC 1.14.13.127), encoded by WP_031937576.1.
- 2,3-dihydroxicinnamic acid + O2 -> H+ + 2-hydroxy-6-ketononatrienedioate in the cytosol. 2,3-dihydroxycinnamate 1,2-dioxygenase (EC 1.13.11.16), no gene assigned.
- H2O + 2-hydroxy-6-ketononatrienedioate -> Fumarate + H+ + 2-Oxopent-4-enoate in the cytosol. 2-hydroxy-6-ketononotrienedioate hydrolase (EC 3.7.1.14), encoded by WP_031936528.1.
- H2O + 2-Oxopent-4-enoate -> 4-Hydroxy-2-oxopentanoate in the cytosol. 2-oxopent-4-enoate hydratase (EC 4.2.1.80), encoded by WP_031940431.1.
- 4-Hydroxy-2-oxopentanoate -> Acetaldehyde + Pyruvate in the cytosol. 4-hydroxy-2-oxopentanoate aldolase (EC 4.1.3.39), encoded by WP_031940429.1.
- Acetaldehyde + H2O + NAD+ -> Acetate + 2 H+ + NADH in the cytosol. Aldehyde dehydrogenase (acetaldehyde, NAD) (EC 1.2.1.5), encoded by WP_031936815.1 or WP_031937728.1 or WP_031937738.1 or WP_031939062.1 or WP_051918432.1 or WP_081880656.1 or (WP_031938581.1 and WP_031940544.1).
- Acetaldehyde + H2O + NADP+ -> Acetate + 2 H+ + NADPH in the cytosol. Aldehyde dehydrogenase (acetaldehyde, NADP) (EC 1.2.1.5), encoded by WP_031937728.1.
- 3-(3-hydroxy-phenyl)propionate + H+ + NADH + O2 -> 3-(2,3-Dihydroxyphenyl)propanoate + H2O + NAD+ in the cytosol. 3-(3-hydroxy-phenyl)propionate hydroxylase (EC 1.14.13.127), encoded by WP_031937576.1.
- 3-(2,3-Dihydroxyphenyl)propanoate + O2 -> H+ + 2-Hydroxy-6-oxonona-2,4-diene-1,9-dioate in the cytosol. 2,3-dihydroxypheylpropionate 1,2-dioxygenase (EC 1.13.11.16), no gene assigned.
- H2O + 2-Hydroxy-6-oxonona-2,4-diene-1,9-dioate -> H+ + 2-Oxopent-4-enoate + Succinate in the cytosol. 2-hydroxy-6-ketonona-2,4-dienedioic acid hydrolase (EC 3.7.1.14), encoded by WP_031936528.1.
- Propanoyl-CoA + Succinate -> Propionate (n-C3:0) + Succinyl-CoA in the cytosol. Propanoyl-CoA: succinate CoA-transferase (EC 2.8.3.1), encoded by WP_031936770.1.
- ATP + CoA + Propionate (n-C3:0) -> ADP + Phosphate + Propanoyl-CoA in the cytosol. Acetate-CoA ligase (ADP-forming) (EC 6.2.1.13), encoded by WP_031937747.1.
- Succinyl-CoA -> (R)-Methylmalonyl-CoA in the cytosol. Methylmalonyl-CoA mutase (EC 5.4.99.2), encoded by WP_031940696.1 and WP_031940697.1.
- (R)-Methylmalonyl-CoA <-> (S)-Methylmalonyl-CoA in the cytosol. Methylmalonyl-CoA epimerase (EC 5.1.99.1), encoded by WP_031939828.1 or WP_031940436.1.
- H+ + (S)-Methylmalonyl-CoA -> CO2 + Propanoyl-CoA in the cytosol. Methylmalonyl-CoA decarboxylase (EC 4.1.1.9), no gene assigned.
- 5-Dehydro-D-gluconate + H+ + NADPH <-> D-Gluconate + NADP+ in the cytosol. 5-dehydro-D-gluconate reductase (EC 1.1.1.69), encoded by WP_031938206.1.
- N-acetylmuramate 6-phosphate + H2O -> N-Acetyl-D-glucosamine 6-phosphate + D-Lactate in the cytosol. N-acetylmuramate 6-phosphate hydrolase (EC 4.2.1.126), no gene assigned.
- N-Acetyl-D-mannosamine 6-phosphate <-> N-Acetyl-D-glucosamine 6-phosphate in the cytosol. N-acetylmannosamine 6-phosphate epimerase (EC 5.1.3.9), no gene assigned.
- N-Acetylneuraminate -> N-Acetyl-D-mannosamine + Pyruvate in the cytosol. N-Acetylneuraminate lyase (EC 4.1.3.3), no gene assigned.
- N-Acetyl-D-mannosamine + ATP -> N-Acetyl-D-mannosamine 6-phosphate + ADP + H+ in the cytosol. N-acetyl-D-mannosamine kinase (EC 2.7.1.60), encoded by WP_051919056.1.
- Methanol + NAD+ <-> Formaldehyde + H+ + NADH in the cytosol. Alcohol dehydrogenase (methanol) (EC 1.1.1.244), encoded by WP_031936690.1.
- D-Glyceraldehyde + H+ + NADH <-> Glycerol + NAD+ in the cytosol. Alcohol dehydrogenase (glycerol) (EC 1.1.1.72), encoded by WP_031937739.1 or WP_031938252.1.
- ATP + Glycerol -> ADP + Glycerol 3-phosphate + H+ in the cytosol. Glycerol kinase (EC 2.7.1.30), encoded by WP_031938597.1.
- H2O + NAD+ + Phenylacetaldehyde <-> 2 H+ + NADH + Phenylacetic acid in the cytosol. Aldehyde dehydrogenase (phenylacetaldehyde, NAD) (EC 1.2.1.5), encoded by WP_081880656.1.
- H2O + NADP+ + Propanal -> 2 H+ + NADPH + Propionate (n-C3:0) in the cytosol. Aldehyde dehydrogenase (propanal, NADP), encoded by WP_031937728.1.
- Butanal + H2O + NAD+ -> Butyrate (n-C4:0) + 2 H+ + NADH in the cytosol. Aldehyde dehydrogenase (butanal, NAD), encoded by WP_031937738.1.
- L-Arabinose <-> L-Ribulose in the cytosol. L-arabinose isomerase (EC 5.3.1.4), no gene assigned.
- ATP + L-Ribulose -> ADP + H+ + L-Ribulose 5-phosphate in the cytosol. L-ribulokinase (L-ribulose) (EC 2.7.1.16), no gene assigned.
- L-Ribulose 5-phosphate <-> D-Xylulose 5-phosphate in the cytosol. L-ribulose-phosphate 4-epimerase (EC 5.1.3.4), encoded by WP_031939048.1.
- L-Arginine + H2O -> L-Citrulline + Ammonium in the cytosol. Arginine deiminase (EC 3.5.3.6), encoded by WP_031940091.1.
- D-tartrate -> H2O + Oxaloacetate in the cytosol. D(-)-tartrate dehydratase (EC 4.2.1.81), encoded by WP_031940530.1.
- ATP + D-Fructose -> ADP + D-Fructose 6-phosphate + H+ in the cytosol. Hexokinase (D-fructose:ATP) (EC 2.7.1.4), encoded by WP_031938858.1.
- D-Mannose 6-phosphate <-> D-Fructose 6-phosphate in the cytosol. Mannose-6-phosphate isomerase (EC 5.3.1.8), encoded by WP_031937377.1.
- NAD+ + D-Sorbitol 6-phosphate <-> D-Fructose 6-phosphate + H+ + NADH in the cytosol. Sorbitol-6-phosphate dehydrogenase (EC 1.1.1.140), encoded by WP_031937873.1.
- H2O + Lactose -> D-Galactose + D-Glucose in the cytosol. B-galactosidase (EC 3.2.1.23), encoded by WP_031940539.1.
- ATP + D-Galactose <-> ADP + Alpha-D-Galactose 1-phosphate + H+ in the cytosol. Galactokinase (EC 2.7.1.6), encoded by WP_031938186.1.
- Alpha-D-Galactose 1-phosphate + UDPglucose <-> D-Glucose 1-phosphate + UDPgalactose in the cytosol. UDPglucose--hexose-1-phosphate uridylyltransferase (EC 2.7.7.12), no gene assigned.
- Maltopentaose + Phosphate <-> D-Glucose 1-phosphate + Maltotetraose in the cytosol. Maltodextrin phosphorylase (maltopentaose) (EC 2.4.1.1), no gene assigned.
- D-Glucose 1-phosphate <-> D-Glucose 6-phosphate in the cytosol. Phosphoglucomutase (EC 5.4.2.5), encoded by WP_031938242.1.
- D-Glucose 6-phosphate + UDPglucose -> H+ + Alpha,alpha'-Trehalose 6-phosphate + UDP in the cytosol. Alpha,alpha-trehalose-phosphate synthase (UDP-forming) (EC 2.4.1.15), encoded by WP_031937193.1.
- H2O + Alpha,alpha'-Trehalose 6-phosphate -> Phosphate + Trehalose in the cytosol. Trehalose-phosphatase (EC 3.1.3.12), encoded by WP_031939518.1 or (WP_031939518.1 and WP_081880559.1).
- Trehalose <-> Maltose in the cytosol. Maltose trehalose isomerase (EC 5.4.99.16), no gene assigned.
- H2O + Maltotetraose -> D-Glucose + Maltotriose in the cytosol. Maltodextrin glucosidase (maltotetraose), encoded by WP_031939834.1.
- H2O + Maltotriose -> D-Glucose + Maltose in the cytosol. Maltodextrin glucosidase (maltotriose) (EC 3.2.1.20), encoded by WP_031939834.1.
- UDPglucose <-> UDPgalactose in the cytosol. UDPglucose 4-epimerase (EC 5.1.3.2), encoded by WP_031939110.1 or WP_031939731.1 or WP_051918581.1 or WP_081880844.1.
- H2O + Lactose -> D-Galactose + D-Glucose in the periplasm. B-galactosidase (EC 3.2.1.23), no gene assigned.
- H2O + L-Lactaldehyde + NAD+ -> 2 H+ + L-Lactate + NADH in the cytosol. Lactaldehyde dehydrogenase (EC 1.2.1.22), encoded by WP_031937728.1 or WP_031937738.1 or WP_031937739.1.
- H+ + L-Lactaldehyde + NADH <-> (S)-Propane-1,2-diol + NAD+ in the cytosol. Lacaldehyde reductase (S-propane-1,2-diol forming) (EC 1.1.1.77), no gene assigned.
- D-Malate + NAD+ -> CO2 + NADH + Pyruvate in the cytosol. Malate decarboxylating oxidoreductase (decarboxylating) (EC 1.1.1.83), encoded by WP_051918865.1.
- H+ + NADPH + O2 + Phenylacetyl-CoA -> H2O + NADP+ + Ring 1,2-epoxyphenylacetyl-CoA in the cytosol. Ring 1,2-phenylacetyl-CoA epoxidase (NADPH), no gene assigned.
- Ring 1,2-epoxyphenylacetyl-CoA <-> 2-oxepin-2(3H)-ylideneacetyl-CoA in the cytosol. Ring 1,2-epoxyphenylacetyl-CoA isomerase (oxepin-CoA forming), encoded by WP_031936748.1.
- 2-oxepin-2(3H)-ylideneacetyl-CoA + 2 H2O + NADP+ -> 3-oxo-5,6-dehydrosuberyl-CoA + 2 H+ + NADPH in the cytosol. Oxepin-CoA hydrolase/ 3-oxo-5,6-dehydrosuberyl-CoA semialdehyde dehydrogenase (NADP+), encoded by WP_031937745.1.
- 3-oxo-5,6-dehydrosuberyl-CoA + CoA -> 2,3-dehydroadipyl-CoA + Acetyl-CoA in the cytosol. 3-oxo-5,6-dehydrosuberyl-CoA thiolase (EC 2.3.1.223), encoded by WP_031936748.1 and WP_051918456.1.
- 2,3-dehydroadipyl-CoA + H2O <-> (3S)-3-Hydroxyadipyl-CoA in the cytosol. 2,3-dehydroadipyl-CoA hydratase (EC 4.2.1.17), encoded by WP_031937175.1 or WP_031939955.1 or WP_031940761.1.
- (3S)-3-Hydroxyadipyl-CoA + NAD+ <-> H+ + NADH + 3-Oxoadipyl-CoA in the cytosol. 3-hydroxyadipyl-CoA dehydrogenase (NAD+) (EC 1.1.1.35), no gene assigned.
- 2-Phosphoglycolate + H2O -> Glycolate + Phosphate in the cytosol. Phosphoglycolate phosphatase (EC 3.1.3.18), encoded by WP_031940632.1 or WP_031940827.1.
- Glycolate + Ubiquinone-8 -> Glyoxylate + Ubiquinol-8 in the cytosol. Glycolate oxidase, encoded by WP_031938436.1.
- Glycolate + Menaquinone 8 -> Glyoxylate + Menaquinol 8 in the cytosol. Glycolate oxidase, encoded by WP_031938436.1.
- 2-Demethylmenaquinone 8 + Glycolate -> 2-Demethylmenaquinol 8 + Glyoxylate in the cytosol. Glycolate oxidase, encoded by WP_031938436.1.
- D-Mannose 1-phosphate <-> D-Mannose 6-phosphate in the cytosol. Phosphomannomutase (EC 5.4.2.8), encoded by WP_031937375.1 or WP_031938605.1.
- H2O + D-Mannose 6-phosphate -> D-Mannose + Phosphate in the cytosol. Mannose 6-phosphate phosphatase, encoded by WP_031936629.1.
- ATP + D-Mannose -> ADP + H+ + D-Mannose 6-phosphate in the cytosol. Hexokinase (D-mannose:ATP) (EC 2.7.1.7), no gene assigned.
- 2-Deoxy-D-ribose 1-phosphate <-> 2-Deoxy-D-ribose 5-phosphate in the cytosol. Phosphopentomutase 2 (deoxyribose) (EC 5.4.2.7), no gene assigned.
- 2-Deoxy-D-ribose 5-phosphate -> Acetaldehyde + Glyceraldehyde 3-phosphate in the cytosol. Deoxyribose-phosphate aldolase (EC 4.1.2.4), encoded by WP_031939546.1.
- ATP + D-Ribose -> ADP + H+ + Alpha-D-Ribose 5-phosphate in the cytosol. Ribokinase (EC 2.7.1.15), encoded by WP_031938313.1 or WP_031939047.1.
- 2-Oxoglutarate + O2 + Taurine -> Aminoacetaldehyde + CO2 + H+ + Sulfite + Succinate in the cytosol. Taurine dioxygenase (EC 1.14.11.17), encoded by WP_031939678.1.
- 2-Hydroxy-3-oxopropanoate + H+ + NADH <-> (R)-Glycerate + NAD+ in the cytosol. Tartronate semialdehyde reductase (EC 1.1.1.60), encoded by WP_031940542.1.
- (S)-3-Methyl-2-oxopentanoate + CoA + Ferredoxin (oxidized form 4:2) <-> CO2 + H+ + 2-Methylbutanoyl-CoA + Ferredoxin (reduced form 4:2) in the cytosol. 3-methyl-2-oxopentanoate dehydrogenase (ferredoxin), no gene assigned.
- Formyl-CoA + Oxalate <-> Formate + Oxalyl-CoA in the cytosol. Formyl-CoA Transferase (EC 2.8.3.16), encoded by WP_031940450.1 or WP_051918661.1.
- H+ + Oxalyl-CoA -> CO2 + Formyl-CoA in the cytosol. Oxalyl-CoA decarboxylase (EC 4.1.1.8), no gene assigned.

Genes: WP_031937576.1, WP_031938206.1, WP_031937747.1, WP_031936690.1, WP_031937739.1, WP_031938252.1, WP_081880656.1, WP_031936815.1, WP_031937728.1, WP_031937738.1, WP_031939062.1, WP_051918432.1, WP_031938581.1, WP_031940544.1, WP_051919056.1, WP_031940091.1, WP_031937175.1, WP_031939955.1, WP_031940761.1, WP_031939546.1, WP_031940530.1, WP_031940450.1, WP_051918661.1, WP_031938186.1, WP_031938436.1, WP_031938597.1, WP_031938858.1, WP_031936528.1, WP_031940429.1, WP_031940539.1, WP_051918865.1, WP_031937377.1, WP_031939834.1, WP_031939828.1, WP_031940436.1, WP_031940696.1, WP_031940697.1, WP_031936629.1, WP_031940431.1, WP_031937745.1, WP_031936748.1, WP_051918456.1, WP_031940632.1, WP_031940827.1, WP_031938242.1, WP_031937375.1, WP_031938605.1, WP_031936770.1, WP_031938313.1, WP_031939047.1, WP_031939048.1, WP_031937873.1, WP_031939678.1, WP_031939518.1, WP_081880559.1, WP_031937193.1, WP_031940542.1, WP_031939110.1, WP_031939731.1, WP_051918581.1, WP_081880844.1